PlantSEED subsystem: Beta alanine biosynthesis

Organism: Oryza sativa Japonica Group. PlantSEED functional roles with their genes and reactions; genes were assigned by protein similarity to curated Arabidopsis enzymes.

Beta-ureidopropionase (EC 3.5.1.6)
  genes: LOC_Os07g30170.1
  H2O + 2 H+ + 3-Ureidopropanoate => CO2 + NH3 + beta-Alanine
Dihydropyrimidine dehydrogenase (EC 1.3.1.2)
  genes: LOC_Os02g50350.1
  NADP + Hydrouracil <=> NADPH + H+ + Uracil
Dihydropyrimidinase (EC 3.5.2.2)
  genes: LOC_Os01g59340.1
  H2O + Hydrouracil <=> H+ + 3-Ureidopropanoate

Class: Amino acids

MetaCyc pathways covered: uracil degradation I (reductive)